Aminoacyl-tRNA synthetases in Polaromonas JS666

Genome GCF_000013865.1 (Betaproteobacteria); 22 of 26 orthologous groups present.

- AlaS, Alanyl-tRNA synthetase (COG0013; EC 6.1.1.7): BPRO_RS14495 (WP_011483822.1, 878 aa)
  tRNA(Ala) + L-alanine + ATP = L-alanyl-tRNA(Ala) + AMP + diphosphate
- ArgS, Arginyl-tRNA synthetase (COG0018; EC 6.1.1.19): BPRO_RS22460 (WP_011485364.1, 561 aa)
  tRNA(Arg) + L-arginine + ATP = L-arginyl-tRNA(Arg) + AMP + diphosphate
- AspS, Aspartyl-tRNA synthetase (COG0173; EC 6.1.1.12): BPRO_RS04265 (WP_011481824.1, 601 aa)
  tRNA(Asp) + L-aspartate + ATP = L-aspartyl-tRNA(Asp) + AMP + diphosphate
- CysS, Cysteinyl-tRNA synthetase (COG0215; EC 6.1.1.16): BPRO_RS14270 (WP_011483778.1, 462 aa)
  tRNA(Cys) + L-cysteine + ATP = L-cysteinyl-tRNA(Cys) + AMP + diphosphate
- GatA, Asp-tRNAAsn/Glu-tRNAGln amidotransferase A subunit or related amidase (COG0154; EC 6.3.5.7): BPRO_RS01105 (WP_011481194.1, 511 aa), BPRO_RS01915 (WP_011481356.1, 394 aa), BPRO_RS02050 (WP_011481384.1, 466 aa), BPRO_RS02740 (WP_011481522.1, 468 aa), BPRO_RS06900 (WP_011482335.1, 467 aa), BPRO_RS07300 (WP_011482412.1, 535 aa), BPRO_RS13395 (WP_011483610.1, 457 aa), BPRO_RS16450 (WP_011484199.1, 431 aa), BPRO_RS16655 (WP_011484236.1, 428 aa), BPRO_RS19110 (WP_011484714.1, 509 aa), BPRO_RS21810 (WP_011485242.1, 471 aa)
  L-glutamyl-tRNA(Gln) + L-glutamine + ATP + H2O = L-glutaminyl-tRNA(Gln) + L-glutamate + ADP + phosphate + H(+)
- GatB, Asp-tRNAAsn/Glu-tRNAGln amidotransferase B subunit (COG0064): BPRO_RS01100 (WP_011481193.1, 500 aa)
- GatC, Asp-tRNAAsn/Glu-tRNAGln amidotransferase C subunit (COG0721): BPRO_RS01110 (WP_011481195.1, 99 aa)
- GlyS, Glycyl-tRNA synthetase beta subunit (COG0751; EC 6.1.1.14): BPRO_RS20985 (WP_041390109.1, 729 aa)
  tRNA(Gly) + glycine + ATP = glycyl-tRNA(Gly) + AMP + diphosphate
- GlyQ, Glycyl-tRNA synthetase alpha subunit (COG0752; EC 6.1.1.14): BPRO_RS20990 (WP_011485084.1, 301 aa)
  tRNA(Gly) + glycine + ATP = glycyl-tRNA(Gly) + AMP + diphosphate
- HisS, Histidyl-tRNA synthetase (COG0124; EC 6.1.1.21): BPRO_RS12945 (WP_041389759.1, 435 aa)
  tRNA(His) + L-histidine + ATP = L-histidyl-tRNA(His) + AMP + diphosphate + H(+)
- IleS, Isoleucyl-tRNA synthetase (COG0060; EC 6.1.1.5): BPRO_RS19225 (WP_011484737.1, 943 aa)
  tRNA(Ile) + L-isoleucine + ATP = L-isoleucyl-tRNA(Ile) + AMP + diphosphate
- LeuS, Leucyl-tRNA synthetase (COG0495; EC 6.1.1.4): BPRO_RS23040 (WP_011485475.1, 886 aa)
  tRNA(Leu) + L-leucine + ATP = L-leucyl-tRNA(Leu) + AMP + diphosphate
- LysU, Lysyl-tRNA synthetase (class II) (COG1190; EC 6.1.1.6): BPRO_RS18065 (WP_011484519.1, 516 aa)
  tRNA(Lys) + L-lysine + ATP = L-lysyl-tRNA(Lys) + AMP + diphosphate
- MetG, Methionyl-tRNA synthetase (COG0143; EC 6.1.1.10): BPRO_RS04550 (WP_011481882.1, 689 aa)
  tRNA(Met) + L-methionine + ATP = L-methionyl-tRNA(Met) + AMP + diphosphate
- PheS, Phenylalanyl-tRNA synthetase alpha subunit (COG0016; EC 6.1.1.20): BPRO_RS10480 (WP_011483031.1, 354 aa)
  tRNA(Phe) + L-phenylalanine + ATP = L-phenylalanyl-tRNA(Phe) + AMP + diphosphate + H(+)
- PheT, Phenylalanyl-tRNA synthetase beta subunit (COG0072; EC 6.1.1.20): BPRO_RS10485 (WP_011483032.1, 808 aa)
  tRNA(Phe) + L-phenylalanine + ATP = L-phenylalanyl-tRNA(Phe) + AMP + diphosphate + H(+)
- ProS, Prolyl-tRNA synthetase (COG0442; EC 6.1.1.15): BPRO_RS04095 (WP_011481791.1, 580 aa)
  tRNA(Pro) + L-proline + ATP = L-prolyl-tRNA(Pro) + AMP + diphosphate
- SerS, Seryl-tRNA synthetase (COG0172; EC 6.1.1.11): BPRO_RS04695 (WP_041388366.1, 452 aa)
  (1) tRNA(Ser) + L-serine + ATP = L-seryl-tRNA(Ser) + AMP + diphosphate + H(+). (2) tRNA(Sec) + L-serine + ATP = L-seryl-tRNA(Sec) + AMP + diphosphate + H(+)
- TrpS, Tryptophanyl-tRNA synthetase (COG0180; EC 6.1.1.2): BPRO_RS04945 (WP_157045731.1, 448 aa)
  tRNA(Trp) + L-tryptophan + ATP = L-tryptophyl-tRNA(Trp) + AMP + diphosphate + H(+)
- TyrS, Tyrosyl-tRNA synthetase (COG0162; EC 6.1.1.1): BPRO_RS20510 (WP_011484989.1, 414 aa)
  tRNA(Tyr) + L-tyrosine + ATP = L-tyrosyl-tRNA(Tyr) + AMP + diphosphate + H(+)
- ThrS, Threonyl-tRNA synthetase (COG0441; EC 6.1.1.3): BPRO_RS10460 (WP_011483028.1, 635 aa)
  tRNA(Thr) + L-threonine + ATP = L-threonyl-tRNA(Thr) + AMP + diphosphate + H(+)
- ValS, Valyl-tRNA synthetase (COG0525; EC 6.1.1.9): BPRO_RS18560 (WP_232291432.1, 966 aa)
  tRNA(Val) + L-valine + ATP = L-valyl-tRNA(Val) + AMP + diphosphate
Not found in this genome: AsnS (COG0017), GRS1 (COG0423), LysS (COG1384), SepRS (COG2024)
